Organism: Mus musculus (translated from human by orthology)
Evidence: text mining, prediction, high-throughput screens or automatic expansion of pathway diagrams; not curated as such by hand

Text-mined or predicted regulation:
1. Transcription factors without a cited paper, each regulates transcription of [this gene product]: Ctcf, Foxa1, Runx1, Tal1 [PAZAR, DoRothEA confidence D]

Target: Tram1l1
Identifier: Q8QZR0
Protein name: Translocating chain-associated membrane protein 1-like 1